AGORA2 Lactobacillus salivarius ERR2221301: genome-scale metabolic model of Lactobacillus salivarius ERR2221301 (version 2.01)
AGORA2 reconstructs the metabolism of human-associated microbes: drafts from KBase/ModelSEED refined with the DEMETER pipeline (Heinken et al. 2023, PMID 36658342).

The model has 992 reactions, 895 metabolites and 534 genes. Metabolites by compartment: cytoplasm 770, extracellular 125.
Reactions are grouped by the subsystem they have in other AGORA2 strains.

Subsystems (reactions, genes):
- Exchange/demand reaction: 137, 114
- Transport, extracellular: 127, 79
- Glycerophospholipid metabolism: 112, 16
- Fatty acid synthesis: 107, 7
- Nucleotide interconversion: 48, 24
- Cell wall biosynthesis: 47, 20
- Glycolysis/gluconeogenesis: 30, 31
- Pyrimidine synthesis: 23, 16
- Ubiquinone and other terpenoid-quinone biosynthesis: 19, 2
- Methionine and cysteine metabolism: 18, 15
- Peptide metabolism: 18, 2
- Pentose phosphate pathway: 16, 16
- Pyruvate metabolism: 15, 21
- Arginine and proline metabolism: 14, 10
- Aminosugar metabolism: 14, 17
- Purine synthesis: 11, 13
- Folate metabolism: 11, 6
- Terpenoid backbone biosynthesis: 11, 3
- Fructose and mannose metabolism: 11, 13
- Vitamin B12 metabolism: 10, 0
- Respiration: 10, 13
- Valine, leucine, and isoleucine metabolism: 9, 5
- Glycine, serine, alanine, and threonine metabolism: 9, 9
- Phenylalanine metabolism: 9, 3
- Vitamin B6 metabolism: 8, 4
- CoA synthesis: 8, 6
- Alanine and aspartate metabolism: 8, 10
- Starch and sucrose metabolism: 8, 7
- Citric acid cycle: 8, 6
- Plant polysaccharide degradation: 8, 3
- Lysine metabolism: 7, 5
- Heme synthesis: 7, 0
- Galactose metabolism: 7, 10
- NAD metabolism: 7, 5
- Urea cycle: 5, 3
- Glutamate metabolism: 5, 4
- Squalene and cholesterol synthesis: 5, 5
- Vitamin B2 metabolism: 5, 5
- Butanoate metabolism: 4, 3
- Nucleotide salvage pathway: 4, 4
- Glutathione metabolism: 4, 3
- Cholesterol metabolism: 4, 3
- Thiamine metabolism: 4, 4
- Purine catabolism: 3, 6
- Pyrimidine catabolism: 3, 3
- Lipopolysaccharide biosynthesis: 3, 4
- Inositol phosphate metabolism: 3, 1
- Propanoate metabolism: 3, 4
- Glyoxylate and dicarboxylate metabolism: 3, 2
- Aminobenzoate degradation: 2, 2
- Pentose and glucuronate interconversions: 2, 5
- Fatty acid oxidation: 2, 4
- Nucleotide sugar metabolism: 2, 2
- tRNA Charging: 2, 1
- Biotin metabolism: 1, 3
- Benzoate degradation: 1, 1
- Miscellaneous: 1, 0
- Histidine metabolism: 1, 1
- Oxidative phosphorylation: 1, 1
- Lipoate metabolism: 1, 1
- ROS detoxification: 1, 2
- Others: 1, 1
- Sulfur metabolism: 1, 2
- Tyrosine metabolism: 1, 4
- Unassigned: 1, 1
- Reactions with no subsystem: 1, 0